Organism: Physcomitrium patens
Source: MapMan bin assignment (MapMan store resource 542)

Genes assigned to this bin (3):
- pp3c18_5360v3.1
- pp3c21_13380v3.1
- pp3c22_23120v3.1

MapMan bin: Protein modification > phosphorylation > CMGC protein kinase superfamily > protein kinase (CLK/LAMMER)
Identifier: 18.4.3.2
Parent bin: Protein modification > phosphorylation > CMGC protein kinase superfamily
